# Fatty acid biosynthesis - Treponema brennaborense
KEGG pathway tbe00061
Organism: Treponema brennaborense (Prokaryotes > Bacteria > Spirochaetota > Treponema)
Genes are placed on KEGG's reference pathway by orthology. The organism may not use every step.
Class: Metabolism > Lipid metabolism

Fatty acid biosynthesis, elongation (module M00083, complete in this genome)
1) Acetyl-[acyl-carrier protein] + Malonyl-[acyl-carrier protein] => Acetoacetyl-[acp]. Acetyl-[acyl-carrier protein] + Malonyl-[acyl-carrier protein] <=> Acetoacetyl-[acp] + CO2 + Acyl-carrier protein (R04355, EC 2.3.1.179). Catalysed by 3-oxoacyl-[acyl-carrier-protein] synthase II: Trebr_0697, Trebr_2153.
2) Acetoacetyl-[acp] <=> (3R)-3-Hydroxybutanoyl-[acyl-carrier protein]. (3R)-3-Hydroxybutanoyl-[acyl-carrier protein] + NADP+ <=> Acetoacetyl-[acp] + NADPH + H+ (R04533, EC 1.1.1.100). Catalysed by 3-oxoacyl-[acyl-carrier protein] reductase: Trebr_0696, Trebr_1562.
3) (3R)-3-Hydroxybutanoyl-[acyl-carrier protein] <=> But-2-enoyl-[acyl-carrier protein]. (3R)-3-Hydroxybutanoyl-[acyl-carrier protein] <=> But-2-enoyl-[acyl-carrier protein] + H2O (R04428, EC 4.2.1.59). Catalysed by 3-hydroxyacyl-[acyl-carrier-protein] dehydratase: Trebr_0698.
4) But-2-enoyl-[acyl-carrier protein] <=> Butyryl-[acp]. Butyryl-[acp] + NAD+ <=> But-2-enoyl-[acyl-carrier protein] + NADH + H+ (R04429, EC 1.3.1.9). Catalysed by enoyl-[acyl-carrier protein] reductase / trans-2-enoyl-CoA reductase (NAD+): Trebr_2152.
5) Butyryl-[acp] + Malonyl-[acyl-carrier protein] => 3-Oxohexanoyl-[acp]. Butyryl-[acp] + Malonyl-[acyl-carrier protein] <=> 3-Oxohexanoyl-[acp] + CO2 + Acyl-carrier protein (R04952, EC 2.3.1.179). Catalysed by 3-oxoacyl-[acyl-carrier-protein] synthase II: Trebr_0697, Trebr_2153.
6) 3-Oxohexanoyl-[acp] <=> (3R)-3-Hydroxyhexanoyl-[acyl-carrier protein]. (3R)-3-Hydroxyhexanoyl-[acyl-carrier protein] + NADP+ <=> 3-Oxohexanoyl-[acp] + NADPH + H+ (R04953, EC 1.1.1.100). Catalysed by 3-oxoacyl-[acyl-carrier protein] reductase: Trebr_0696, Trebr_1562.
7) (3R)-3-Hydroxyhexanoyl-[acyl-carrier protein] <=> trans-Hex-2-enoyl-[acp]. (3R)-3-Hydroxyhexanoyl-[acyl-carrier protein] <=> trans-Hex-2-enoyl-[acp] + H2O (R04954, EC 4.2.1.59). Catalysed by 3-hydroxyacyl-[acyl-carrier-protein] dehydratase: Trebr_0698.
8) trans-Hex-2-enoyl-[acp] <=> Hexanoyl-[acp]. Hexanoyl-[acp] + NAD+ <=> trans-Hex-2-enoyl-[acp] + NADH + H+ (R04955, EC 1.3.1.9). Catalysed by enoyl-[acyl-carrier protein] reductase / trans-2-enoyl-CoA reductase (NAD+): Trebr_2152.
9) Hexanoyl-[acp] + Malonyl-[acyl-carrier protein] => 3-Oxooctanoyl-[acp]. Hexanoyl-[acp] + Malonyl-[acyl-carrier protein] <=> 3-Oxooctanoyl-[acp] + CO2 + Acyl-carrier protein (R04957, EC 2.3.1.179). Catalysed by 3-oxoacyl-[acyl-carrier-protein] synthase II: Trebr_0697, Trebr_2153.
10) 3-Oxooctanoyl-[acp] <=> (3R)-3-Hydroxyoctanoyl-[acyl-carrier protein]. (3R)-3-Hydroxyoctanoyl-[acyl-carrier protein] + NADP+ <=> 3-Oxooctanoyl-[acp] + NADPH + H+ (R04536, EC 1.1.1.100). Catalysed by 3-oxoacyl-[acyl-carrier protein] reductase: Trebr_0696, Trebr_1562.
11) (3R)-3-Hydroxyoctanoyl-[acyl-carrier protein] <=> trans-Oct-2-enoyl-[acp]. (3R)-3-Hydroxyoctanoyl-[acyl-carrier protein] <=> trans-Oct-2-enoyl-[acp] + H2O (R04537, EC 4.2.1.59). Catalysed by 3-hydroxyacyl-[acyl-carrier-protein] dehydratase: Trebr_0698.
12) trans-Oct-2-enoyl-[acp] <=> Octanoyl-[acp]. Octanoyl-[acp] + NAD+ <=> trans-Oct-2-enoyl-[acp] + NADH + H+ (R04958, EC 1.3.1.9). Catalysed by enoyl-[acyl-carrier protein] reductase / trans-2-enoyl-CoA reductase (NAD+): Trebr_2152.
13) Octanoyl-[acp] + Malonyl-[acyl-carrier protein] => 3-Oxodecanoyl-[acp]. Octanoyl-[acp] + Malonyl-[acyl-carrier protein] <=> 3-Oxodecanoyl-[acp] + CO2 + Acyl-carrier protein (R04960, EC 2.3.1.179). Catalysed by 3-oxoacyl-[acyl-carrier-protein] synthase II: Trebr_0697, Trebr_2153.
14) 3-Oxodecanoyl-[acp] <=> (3R)-3-Hydroxydecanoyl-[acyl-carrier protein]. (3R)-3-Hydroxydecanoyl-[acyl-carrier protein] + NADP+ <=> 3-Oxodecanoyl-[acp] + NADPH (R04534, EC 1.1.1.100). Catalysed by 3-oxoacyl-[acyl-carrier protein] reductase: Trebr_0696, Trebr_1562.
15) (3R)-3-Hydroxydecanoyl-[acyl-carrier protein] <=> trans-Dec-2-enoyl-[acp]. (3R)-3-Hydroxydecanoyl-[acyl-carrier protein] <=> trans-Dec-2-enoyl-[acp] + H2O (R04535, EC 4.2.1.59). Catalysed by 3-hydroxyacyl-[acyl-carrier-protein] dehydratase: Trebr_0698.
16) trans-Dec-2-enoyl-[acp] <=> Decanoyl-[acp]. Decanoyl-[acp] + NAD+ <=> trans-Dec-2-enoyl-[acp] + NADH + H+ (R04961, EC 1.3.1.9). Catalysed by enoyl-[acyl-carrier protein] reductase / trans-2-enoyl-CoA reductase (NAD+): Trebr_2152.
17) Decanoyl-[acp] + Malonyl-[acyl-carrier protein] => 3-Oxododecanoyl-[acp]. Decanoyl-[acp] + Malonyl-[acyl-carrier protein] <=> 3-Oxododecanoyl-[acp] + CO2 + Acyl-carrier protein (R04963, EC 2.3.1.179). Catalysed by 3-oxoacyl-[acyl-carrier-protein] synthase II: Trebr_0697, Trebr_2153.
18) 3-Oxododecanoyl-[acp] <=> (3R)-3-Hydroxydodecanoyl-[acyl-carrier protein]. (3R)-3-Hydroxydodecanoyl-[acyl-carrier protein] + NADP+ <=> 3-Oxododecanoyl-[acp] + NADPH + H+ (R04964, EC 1.1.1.100). Catalysed by 3-oxoacyl-[acyl-carrier protein] reductase: Trebr_0696, Trebr_1562.
19) (3R)-3-Hydroxydodecanoyl-[acyl-carrier protein] <=> trans-Dodec-2-enoyl-[acp]. (3R)-3-Hydroxydodecanoyl-[acyl-carrier protein] <=> trans-Dodec-2-enoyl-[acp] + H2O (R04965, EC 4.2.1.59). Catalysed by 3-hydroxyacyl-[acyl-carrier-protein] dehydratase: Trebr_0698.
20) trans-Dodec-2-enoyl-[acp] <=> Dodecanoyl-[acyl-carrier protein]. Dodecanoyl-[acyl-carrier protein] + NAD+ <=> trans-Dodec-2-enoyl-[acp] + NADH + H+ (R04724, EC 1.3.1.9). Catalysed by enoyl-[acyl-carrier protein] reductase / trans-2-enoyl-CoA reductase (NAD+): Trebr_2152.
21) Dodecanoyl-[acyl-carrier protein] + Malonyl-[acyl-carrier protein] => 3-Oxotetradecanoyl-[acp]. Dodecanoyl-[acyl-carrier protein] + Malonyl-[acyl-carrier protein] <=> 3-Oxotetradecanoyl-[acp] + CO2 + Acyl-carrier protein (R04726, EC 2.3.1.179). Catalysed by 3-oxoacyl-[acyl-carrier-protein] synthase II: Trebr_0697, Trebr_2153.
22) 3-Oxotetradecanoyl-[acp] <=> (3R)-3-Hydroxytetradecanoyl-[acyl-carrier protein]. (3R)-3-Hydroxytetradecanoyl-[acyl-carrier protein] + NADP+ <=> 3-Oxotetradecanoyl-[acp] + NADPH + H+ (R04566, EC 1.1.1.100). Catalysed by 3-oxoacyl-[acyl-carrier protein] reductase: Trebr_0696, Trebr_1562.
23) (3R)-3-Hydroxytetradecanoyl-[acyl-carrier protein] <=> trans-Tetradec-2-enoyl-[acp]. (3R)-3-Hydroxytetradecanoyl-[acyl-carrier protein] <=> trans-Tetradec-2-enoyl-[acp] + H2O (R04568, EC 4.2.1.59). Catalysed by 3-hydroxyacyl-[acyl-carrier-protein] dehydratase: Trebr_0698.
24) trans-Tetradec-2-enoyl-[acp] <=> Tetradecanoyl-[acp]. Tetradecanoyl-[acp] + NAD+ <=> trans-Tetradec-2-enoyl-[acp] + NADH + H+ (R04966, EC 1.3.1.9). Catalysed by enoyl-[acyl-carrier protein] reductase / trans-2-enoyl-CoA reductase (NAD+): Trebr_2152.
25) Tetradecanoyl-[acp] + Malonyl-[acyl-carrier protein] => 3-Oxohexadecanoyl-[acp]. Tetradecanoyl-[acp] + Malonyl-[acyl-carrier protein] <=> 3-Oxohexadecanoyl-[acp] + CO2 + Acyl-carrier protein (R04968, EC 2.3.1.179). Catalysed by 3-oxoacyl-[acyl-carrier-protein] synthase II: Trebr_0697, Trebr_2153.
26) 3-Oxohexadecanoyl-[acp] <=> (3R)-3-Hydroxypalmitoyl-[acyl-carrier protein]. (3R)-3-Hydroxypalmitoyl-[acyl-carrier protein] + NADP+ <=> 3-Oxohexadecanoyl-[acp] + NADPH + H+ (R04543, EC 1.1.1.100). Catalysed by 3-oxoacyl-[acyl-carrier protein] reductase: Trebr_0696, Trebr_1562.
27) (3R)-3-Hydroxypalmitoyl-[acyl-carrier protein] <=> trans-Hexadec-2-enoyl-[acp]. (3R)-3-Hydroxypalmitoyl-[acyl-carrier protein] <=> trans-Hexadec-2-enoyl-[acp] + H2O (R04544, EC 4.2.1.59). Catalysed by 3-hydroxyacyl-[acyl-carrier-protein] dehydratase: Trebr_0698.
28) trans-Hexadec-2-enoyl-[acp] <=> Hexadecanoyl-[acp]. Hexadecanoyl-[acp] + NAD+ <=> trans-Hexadec-2-enoyl-[acp] + NADH + H+ (R04969, EC 1.3.1.9). Catalysed by enoyl-[acyl-carrier protein] reductase / trans-2-enoyl-CoA reductase (NAD+): Trebr_2152.

Fatty acid biosynthesis, initiation (module M00082, partly present)
1) Acetyl-CoA <=> Malonyl-CoA. Reaction R00742. No gene is listed for this step.
2) Malonyl-CoA => Malonyl-[acyl-carrier protein]. Malonyl-CoA + Acyl-carrier protein <=> CoA + Malonyl-[acyl-carrier protein] (R01626, EC 2.3.1.39). Catalysed by [acyl-carrier-protein] S-malonyltransferase: Trebr_0695.
3) From the substrate of step 1: Acetyl-CoA => Acetyl-[acyl-carrier protein]. Reaction R01624. No gene is listed for this step.
4) Acetyl-[acyl-carrier protein] + Malonyl-[acyl-carrier protein] => Acetoacetyl-[acp]. Reaction R04355 (Trebr_0697, Trebr_2153), as in step 1 of module M00083.
* Alternative to steps 3-4: Acetyl-CoA + Malonyl-[acyl-carrier protein] => Acetoacetyl-[acp]. Acetyl-CoA + Malonyl-[acyl-carrier protein] <=> Acetoacetyl-[acp] + CoA + CO2 (R10707, EC 2.3.1.180). Catalysed by 3-oxoacyl-[acyl-carrier-protein] synthase III: Trebr_0694.

Further reactions
* Hexadecanoic acid => Palmitoyl-CoA. ATP + Hexadecanoic acid + CoA <=> AMP + Palmitoyl-CoA + Diphosphate (R01280, EC 6.2.1.3). Catalysed by long-chain-fatty-acid---CoA ligase: Trebr_0327, Trebr_0972, Trebr_1883, Trebr_2326.
* Acyl-[acyl-carrier protein] + Malonyl-[acyl-carrier protein] => 3-Oxoacyl-[acyl-carrier protein]. Acyl-[acyl-carrier protein] + Malonyl-[acyl-carrier protein] <=> 3-Oxoacyl-[acyl-carrier protein] + CO2 + Acyl-carrier protein (R02768, EC 2.3.1.179). Catalysed by 3-oxoacyl-[acyl-carrier-protein] synthase II: Trebr_0697, Trebr_2153.
* 3-Oxoacyl-[acyl-carrier protein] <=> (3R)-3-Hydroxyacyl-[acyl-carrier protein]. (3R)-3-Hydroxyacyl-[acyl-carrier protein] + NADP+ <=> 3-Oxoacyl-[acyl-carrier protein] + NADPH + H+ (R02767, EC 1.1.1.100). Catalysed by 3-oxoacyl-[acyl-carrier protein] reductase: Trebr_0696, Trebr_1562.
* (3R)-3-Hydroxyacyl-[acyl-carrier protein] <=> trans-2,3-Dehydroacyl-[acyl-carrier protein]. (3R)-3-Hydroxyacyl-[acyl-carrier protein] <=> trans-2,3-Dehydroacyl-[acyl-carrier protein] + H2O (R10208, EC 4.2.1.59). Catalysed by 3-hydroxyacyl-[acyl-carrier-protein] dehydratase: Trebr_0698.
* trans-2,3-Dehydroacyl-[acyl-carrier protein] <=> Acyl-[acyl-carrier protein]. Acyl-[acyl-carrier protein] + NAD+ <=> trans-2,3-Dehydroacyl-[acyl-carrier protein] + NADH + H+ (R01403, EC 1.3.1.9). Catalysed by enoyl-[acyl-carrier protein] reductase / trans-2-enoyl-CoA reductase (NAD+): Trebr_2152.
* Hexadecanoyl-[acp] + Malonyl-[acyl-carrier protein] => 3-Oxostearoyl-[acp]. Hexadecanoyl-[acp] + Malonyl-[acyl-carrier protein] <=> 3-Oxostearoyl-[acp] + Acyl-carrier protein + CO2 (R07762, EC 2.3.1.179). Catalysed by 3-oxoacyl-[acyl-carrier-protein] synthase II: Trebr_0697, Trebr_2153.
* 3-Oxostearoyl-[acp] <=> (3R)-3-Hydroxyoctadecanoyl-[acyl-carrier protein]. 3-Oxostearoyl-[acp] + NADPH + H+ <=> (3R)-3-Hydroxyoctadecanoyl-[acyl-carrier protein] + NADP+ (R07763, EC 1.1.1.100). Catalysed by 3-oxoacyl-[acyl-carrier protein] reductase: Trebr_0696, Trebr_1562.
* (3R)-3-Hydroxyoctadecanoyl-[acyl-carrier protein] <=> (2E)-Octadecenoyl-[acp]. (3R)-3-Hydroxyoctadecanoyl-[acyl-carrier protein] <=> (2E)-Octadecenoyl-[acp] + H2O (R07764, EC 2.3.1.-, 4.2.1.-). Catalysed by 3-hydroxyacyl-[acyl-carrier-protein] dehydratase: Trebr_0698.
* Long-chain fatty acid => Long-chain acyl-CoA. ATP + Long-chain fatty acid + CoA <=> AMP + Diphosphate + Long-chain acyl-CoA (R00390, EC 6.2.1.3). Catalysed by long-chain-fatty-acid---CoA ligase: Trebr_0327, Trebr_0972, Trebr_1883, Trebr_2326.

Compounds on the reference map, across all species
Acetyl-CoA; Malonyl-CoA; Palmitoyl-CoA; Acyl-[acyl-carrier protein]; Acyl-carrier protein; Hexadecanoic acid; Malonate; Long-chain fatty acid; 3-Oxoacyl-[acyl-carrier protein]; trans-2,3-Dehydroacyl-[acyl-carrier protein]; (9Z)-Octadecenoic acid; Oleoyl-[acyl-carrier protein]; Malonyl-[acyl-carrier protein]; (3R)-3-Hydroxyacyl-[acyl-carrier protein]; Octadecanoic acid; Decanoic acid; Dodecanoic acid; Long-chain acyl-CoA; Acetyl-[acyl-carrier protein]; Octadecanoyl-[acyl-carrier protein]; cis-Dec-3-enoyl-[acp]; But-2-enoyl-[acyl-carrier protein]; (3R)-3-Hydroxybutanoyl-[acyl-carrier protein]; (3R)-3-Hydroxydecanoyl-[acyl-carrier protein]; (3R)-3-Hydroxyoctanoyl-[acyl-carrier protein]; (3R)-3-Hydroxypalmitoyl-[acyl-carrier protein]; (3R)-3-Hydroxytetradecanoyl-[acyl-carrier protein]; Dodecanoyl-[acyl-carrier protein]; Acetoacetyl-[acp]; Butyryl-[acp]; 3-Oxohexanoyl-[acp]; (3R)-3-Hydroxyhexanoyl-[acyl-carrier protein]; trans-Hex-2-enoyl-[acp]; Hexanoyl-[acp]; 3-Oxooctanoyl-[acp]; trans-Oct-2-enoyl-[acp]; Octanoyl-[acp]; 3-Oxodecanoyl-[acp]; trans-Dec-2-enoyl-[acp]; Decanoyl-[acp]; 3-Oxododecanoyl-[acp]; (3R)-3-Hydroxydodecanoyl-[acyl-carrier protein]; trans-Dodec-2-enoyl-[acp]; 3-Oxotetradecanoyl-[acp]; trans-Tetradec-2-enoyl-[acp]; Tetradecanoyl-[acp]; 3-Oxohexadecanoyl-[acp]; trans-Hexadec-2-enoyl-[acp]; Hexadecanoyl-[acp]; Octanoic acid; Tetradecanoic acid; (9Z)-Hexadecenoic acid; 3-Oxostearoyl-[acp]; (3R)-3-Hydroxyoctadecanoyl-[acyl-carrier protein]; (2E)-Octadecenoyl-[acp]; Hexadecenoyl-[acyl-carrier protein]; Long-chain acyl-[acyl-carrier protein]; n-7 Unsaturated acyl-[acyl-carrier protein]

Modules complete in this genome
* beta-Oxidation, acyl-CoA synthesis (M00086)
* Fatty acid biosynthesis, elongation (M00083)

Related pathways
* Citrate cycle (TCA cycle); Fatty acid degradation; Mycolic acid biosynthesis; Glycerolipid metabolism; Glycerophospholipid metabolism; Pyruvate metabolism
